Organism: Hordeum vulgare
Source: MapMan bin assignment (PLAZA 5.0)

Genes assigned to this bin (3):
- Horvu_MOREX_1H01G237500
- Horvu_MOREX_4H01G469100
- Horvu_MOREX_5H01G752000

MapMan bin: Protein homeostasis > ubiquitin-proteasome system > N-degron pathways > Pro/N-degron pathway > GID ubiquitination complex > ubiquitin-conjugating component GID3
Identifier: 19.2.1.3.1.3
Parent bin: Protein homeostasis > ubiquitin-proteasome system > N-degron pathways > Pro/N-degron pathway > GID ubiquitination complex
